RNA biosynthesis > transcriptional regulation > Homeobox  transcription factor superfamily
Aquilegia oxysepala, MapMan bin assignment (PLAZA 5.0)

Identifier: 15.5.3
Parent bin: RNA biosynthesis > transcriptional regulation
Child terms with annotated genes: RNA biosynthesis > transcriptional regulation > Homeobox  transcription factor superfamily > transcription factor (HD-ZIP I/II) (18); RNA biosynthesis > transcriptional regulation > Homeobox  transcription factor superfamily > transcription factor (PINTOX) (1); RNA biosynthesis > transcriptional regulation > Homeobox  transcription factor superfamily > transcription factor (NDX) (1); RNA biosynthesis > transcriptional regulation > Homeobox  transcription factor superfamily > transcription factor (zf-HD) (16); RNA biosynthesis > transcriptional regulation > Homeobox  transcription factor superfamily > transcription factor (HD-ZIP III) (3); RNA biosynthesis > transcriptional regulation > Homeobox  transcription factor superfamily > transcription factor (HD-ZIP IV) (10); RNA biosynthesis > transcriptional regulation > Homeobox  transcription factor superfamily > transcription factor (KNOX) (8); RNA biosynthesis > transcriptional regulation > Homeobox  transcription factor superfamily > transcription factor (BEL) (11); RNA biosynthesis > transcriptional regulation > Homeobox  transcription factor superfamily > transcription factor (WOX) (11); RNA biosynthesis > transcriptional regulation > Homeobox  transcription factor superfamily > transcription factor (HOX) (1); RNA biosynthesis > transcriptional regulation > Homeobox  transcription factor superfamily > transcription factor (PHD) (2); RNA biosynthesis > transcriptional regulation > Homeobox  transcription factor superfamily > transcription factor (LD) (1)

RNA biosynthesis > transcriptional regulation > Homeobox  transcription factor superfamily > transcription factor (HD-ZIP I/II) (18):
Aqoxy1G00131, Aqoxy1G00991, Aqoxy1G02287, Aqoxy3G00126, Aqoxy3G00708, Aqoxy3G00984, Aqoxy3G02776, Aqoxy3G02992, Aqoxy3G03259, Aqoxy3G03328, Aqoxy5G00827, Aqoxy5G00828, Aqoxy5G01686, Aqoxy6G00712, Aqoxy6G01029, Aqoxy6G02970, Aqoxy7G00019, Aqoxy7G02942

RNA biosynthesis > transcriptional regulation > Homeobox  transcription factor superfamily > transcription factor (PINTOX) (1):
Aqoxy7G02106

RNA biosynthesis > transcriptional regulation > Homeobox  transcription factor superfamily > transcription factor (NDX) (1):
Aqoxy2G00575

RNA biosynthesis > transcriptional regulation > Homeobox  transcription factor superfamily > transcription factor (zf-HD) (16):
Aqoxy1G01415, Aqoxy3G00639, Aqoxy3G03379, Aqoxy4G00498, Aqoxy4G00501, Aqoxy4G00504, Aqoxy4G00505, Aqoxy4G00506, Aqoxy4G00532, Aqoxy4G00534, Aqoxy4G02681, Aqoxy5G01334, Aqoxy5G01608, Aqoxy5G01779, Aqoxy5G01843, Aqoxy5G02348

RNA biosynthesis > transcriptional regulation > Homeobox  transcription factor superfamily > transcription factor (HD-ZIP III) (3):
Aqoxy1G01568, Aqoxy1G01233, Aqoxy7G01459

RNA biosynthesis > transcriptional regulation > Homeobox  transcription factor superfamily > transcription factor (HD-ZIP IV) (10):
Aqoxy1G03663, Aqoxy1G03664, Aqoxy3G00008, Aqoxy3G02204, Aqoxy3G04003, Aqoxy3G04004, Aqoxy4G01963, Aqoxy5G03791, Aqoxy7G00410, Aqoxy7G01597

RNA biosynthesis > transcriptional regulation > Homeobox  transcription factor superfamily > transcription factor (KNOX) (8):
Aqoxy4G03115, Aqoxy3G02863, Aqoxy7G00492, Aqoxy1G03507, Aqoxy6G02971, Aqoxy7G03531, Aqoxy2G02762, Aqoxy1G02951

RNA biosynthesis > transcriptional regulation > Homeobox  transcription factor superfamily > transcription factor (BEL) (11):
Aqoxy1G00653, Aqoxy5G01531, Aqoxy6G00998, Aqoxy2G02368, Aqoxy5G04079, Aqoxy6G01202, Aqoxy1G01194, Aqoxy7G01252, Aqoxy2G02762, Aqoxy5G01529, Aqoxy5G01729

RNA biosynthesis > transcriptional regulation > Homeobox  transcription factor superfamily > transcription factor (WOX) (11):
Aqoxy5G01008, Aqoxy2G00946, Aqoxy1G02239, Aqoxy2G00529, Aqoxy2G01898, Aqoxy4G02952, Aqoxy265s001, Aqoxy2G00010, Aqoxy3G00084, Aqoxy6G01614, Aqoxy6G01253

RNA biosynthesis > transcriptional regulation > Homeobox  transcription factor superfamily > transcription factor (HOX) (1):
Aqoxy2G00360

RNA biosynthesis > transcriptional regulation > Homeobox  transcription factor superfamily > transcription factor (PHD) (2):
Aqoxy6G02831 Aqoxy7G02805

RNA biosynthesis > transcriptional regulation > Homeobox  transcription factor superfamily > transcription factor (LD) (1):
Aqoxy5G00702
